One subsystem of EMBL GEMs Paramesorhizobium deserti A 3 E, a genome-scale metabolic model of Paramesorhizobium deserti A 3 E: 4 reactions and 5 genes.
The model file names no subsystems; reactions are grouped by the subsystem or pathway that their identifiers have in BiGG, VMH, KEGG or MetaCyc, so a group may be only a fragment of its pathway.

1. L-alanine dehydrogenase, EC 1.4.1.1
   L-Alanine + H2O + NAD+ -> H+ + NADH + Ammonium + Pyruvate  (cytosol)
   Genes: WP_068882087.1

2. Carboxyspermidine dehydrogenase, EC 1.5.1.43
   L-Aspartate 4-semialdehyde + H+ + NADPH + Putrescine -> H2O + NADP+ + Carboxyspermidine  (cytosol)
   Genes: WP_068885079.1

3. Carboxynorspermidine decarboxylase, EC 4.1.1.96
   H+ + Carboxyspermidine -> CO2 + Spermidine  (cytosol)
   Genes: WP_068885078.1

4. Ornithine transacetylase, EC 2.3.1.35
   N2-Acetyl-L-ornithine + L-Glutamate <-> N-Acetyl-L-glutamate + Ornithine  (cytosol)
   Genes: WP_068880721.1 or WP_068885341.1

Subsystem: Amino Acid Metabolism